Transcription from mitochondrial promoters

Organism: Canis familiaris
Source: Reactome R-CFA-75944; GO: mitochondrial transcription (GO:0006390)

Inferred computationally, by protein orthology, from the curated human pathway; names of forms and residue numbers follow that pathway's proteins.

Parent pathway: Gene expression (Transcription)
Child pathways:
- Mitochondrial transcription termination
- Mitochondrial transcription initiation

Evidence (PubMed): 6185947, 9242913, 1809353, 7219536, 3018722, 6883508

Participating genes (sub-pathways included) (4): MTERF1, POLRMT, TFAM, TFB2M